Organism: Gossypium hirsutum
Source: MapMan bin assignment (PLAZA 5.0)

Triose-phosphate translocation (6):
Gohir.A09G073600, Gohir.A10G028000, Gohir.A05G306400, Gohir.D10G028400, Gohir.D05G306400, Gohir.D09G073300

Biosynthesis (51):
Gohir.D13G206900, Gohir.A10G219700, Gohir.A05G285800, Gohir.A08G038600, Gohir.D05G250700, Gohir.A04G125800, Gohir.A06G099000, Gohir.A05G248566, Gohir.A01G208900, Gohir.A03G042300, Gohir.A05G095500, Gohir.A02G065400, Gohir.D04G093100, Gohir.D10G162298, Gohir.D08G274200, Gohir.A11G169600, Gohir.A04G142200, Gohir.D05G095800, Gohir.D08G048800, Gohir.A02G112704, Gohir.D11G237300, Gohir.D10G140200, Gohir.D11G175800, Gohir.A01G116000, Gohir.D08G274300,
Gohir.A08G252700, Gohir.D02G071200, Gohir.D01G197900, Gohir.A13G130300, Gohir.D03G060608, Gohir.A01G145500, Gohir.D10G229200, Gohir.D05G286900, Gohir.A04G065642, Gohir.D04G103800, Gohir.D04G187001, Gohir.A11G224218, Gohir.D01G104300, Gohir.D13G140500, Gohir.A10G126400, Gohir.D08G011400, Gohir.A08G000400, Gohir.D04G104000, Gohir.D06G101200, Gohir.A04G065600, Gohir.D13G133600, Gohir.D03G125300, Gohir.A04G055800, Gohir.D09G041125, Gohir.D11G243650,
Gohir.A13G201200

Translocation (6):
Gohir.A03G099300, Gohir.A12G165900, Gohir.A13G072900, Gohir.D02G124200, Gohir.D12G169300, Gohir.D13G072900

Degradation (101):
Gohir.A05G395300, Gohir.A13G189200, Gohir.A03G058400, Gohir.A07G074200, Gohir.D12G201800, Gohir.A05G273800, Gohir.D07G078900, Gohir.D11G103000, Gohir.D09G134100, Gohir.D12G220900, Gohir.A09G140400, Gohir.A05G036000, Gohir.D11G043700, Gohir.A10G059000, Gohir.A11G098400, Gohir.D07G016900, Gohir.D08G139000, Gohir.A08G124900, Gohir.D06G086100, Gohir.A13G217300, Gohir.A08G204500, Gohir.A11G049500, Gohir.D04G019700, Gohir.D13G201600, Gohir.D05G134100,
Gohir.A09G211625, Gohir.A06G079600, Gohir.A06G086700, Gohir.A10G059100, Gohir.A13G120800, Gohir.D13G220900, Gohir.A09G195400, Gohir.D03G107700, Gohir.D06G000300, Gohir.D01G097900, Gohir.D10G060700, Gohir.D09G094100, Gohir.D06G079200, Gohir.A11G274500, Gohir.D09G190000, Gohir.D07G081900, Gohir.D01G119200, Gohir.A01G205000, Gohir.D12G263000, Gohir.A10G065100, Gohir.D06G066000, Gohir.A12G262300, Gohir.D07G207800, Gohir.D08G145900, Gohir.D01G194500,
Gohir.D13G182800, Gohir.A02G115000, Gohir.A09G115900, Gohir.D03G056100, Gohir.D13G194100, Gohir.A13G187300, Gohir.A12G218600, Gohir.D05G276200, Gohir.A09G081100, Gohir.A05G129500, Gohir.D02G224300, Gohir.A06G086600, Gohir.D10G128400, Gohir.D11G053000, Gohir.A03G203000, Gohir.A06G067400, Gohir.A10G138400, Gohir.A09G179300, Gohir.A07G201500, Gohir.D01G083200, Gohir.A07G077200, Gohir.D11G285200, Gohir.D09G205100, Gohir.A10G175300, Gohir.A12G199100,
Gohir.A04G068800, Gohir.A13G187400, Gohir.D10G066600, Gohir.D09G174600, Gohir.D10G060600, Gohir.D06G086200, Gohir.A06G004500, Gohir.D13G124800, Gohir.A11G040500, Gohir.A01G111200, Gohir.D13G196200, Gohir.A01G130411, Gohir.D09G081200, Gohir.A08G118000, Gohir.A09G094400, Gohir.D09G113000, Gohir.A07G017100, Gohir.D08G190700, Gohir.D10G182000, Gohir.D08G221800, Gohir.A08G172350, Gohir.D04G097800, Gohir.D06G078800, Gohir.A13G196400, Gohir.D05G037500,
Gohir.A13G176400

Regulation of partitioning (3):
Gohir.A03G028500, Gohir.A07G160200, Gohir.D03G140100

MapMan bin: Carbohydrate metabolism > sucrose metabolism
Identifier: 3.1
Parent bin: Carbohydrate metabolism
Child terms with annotated genes: Carbohydrate metabolism > sucrose metabolism > triose-phosphate translocation (6); Carbohydrate metabolism > sucrose metabolism > biosynthesis (51); Carbohydrate metabolism > sucrose metabolism > translocation (6); Carbohydrate metabolism > sucrose metabolism > degradation (101); Carbohydrate metabolism > sucrose metabolism > regulation of sucrose/starch partitioning (3)
